A KEGG organism pathway
Organism: Bombilactobacillus bombi (Prokaryotes > Bacteria > Bacilli > Bombilactobacillus)
Genes are placed on KEGG's reference pathway by orthology. The organism may not use every step.

Reactions
* Acetyl-CoA <=> Acetoacetyl-CoA. 2 Acetyl-CoA <=> CoA + Acetoacetyl-CoA (R00238, EC 2.3.1.9). Catalysed by acetyl-CoA C-acetyltransferase: DS830_05095.
* Acetoacetyl-CoA + Acetyl-CoA => (S)-3-Hydroxy-3-methylglutaryl-CoA. (S)-3-Hydroxy-3-methylglutaryl-CoA + CoA <=> Acetyl-CoA + H2O + Acetoacetyl-CoA (R01978, EC 2.3.3.10). Catalysed by hydroxymethylglutaryl-CoA synthase: DS830_05085.
* Succinate semialdehyde => Succinate. Succinate semialdehyde + NAD+ + H2O <=> Succinate + NADH + H+ (R00713, EC 1.2.1.16). Catalysed by succinate-semialdehyde dehydrogenase / glutarate-semialdehyde dehydrogenase: DS830_05785.
* Succinate semialdehyde => Succinate. Succinate semialdehyde + NADP+ + H2O <=> Succinate + NADPH + H+ (R00714, EC 1.2.1.16, 1.2.1.79). Catalysed by succinate-semialdehyde dehydrogenase / glutarate-semialdehyde dehydrogenase: DS830_05785.
* Pyruvate => (S)-2-Acetolactate. (S)-2-Acetolactate + CO2 <=> 2 Pyruvate (R00226, EC 2.2.1.6). Catalysed by acetolactate synthase I/II/III large subunit: alsS (DS830_05595).
* (S)-2-Acetolactate => (R)-Acetoin. (S)-2-Acetolactate <=> (R)-Acetoin + CO2 (R02948, EC 4.1.1.5). Catalysed by acetolactate decarboxylase: budA (DS830_05590).
* (R)-Acetoin <=> (R,R)-Butane-2,3-diol. (R,R)-Butane-2,3-diol + NAD+ <=> (R)-Acetoin + NADH + H+ (R02946, EC 1.1.1.4). Catalysed by (R,R)-butanediol dehydrogenase / meso-butanediol dehydrogenase / diacetyl reductase: DS830_06600.
* Diacetyl => (R)-Acetoin. (R)-Acetoin + NAD+ <=> Diacetyl + NADH + H+ (R02855, EC 1.1.1.303). Catalysed by (R,R)-butanediol dehydrogenase / meso-butanediol dehydrogenase / diacetyl reductase: DS830_06600.
* (R)-3-Hydroxybutanoyl-CoA <=> Crotonoyl-CoA. (R)-3-Hydroxybutanoyl-CoA <=> Crotonoyl-CoA + H2O (R03027, EC 4.2.1.55). Catalysed by 3-hydroxybutyryl-CoA dehydratase: DS830_07940.
* meso-2,3-Butanediol <=> (S)-Acetoin. meso-2,3-Butanediol + NAD+ <=> (S)-Acetoin + NADH + H+ (R10504, EC 1.1.1.-). Catalysed by (R,R)-butanediol dehydrogenase / meso-butanediol dehydrogenase / diacetyl reductase: DS830_06600.

Compounds on the reference map, across all species
Pyruvate; Acetyl-CoA; L-Glutamate; 2-Oxoglutarate; Succinate; Succinyl-CoA; Fumarate; Methanol; Butanoyl-CoA; Acetoacetate; Acetone; Succinate semialdehyde; Butanoic acid; Acetoacetyl-CoA; 4-Aminobutanoate; (S)-3-Hydroxy-3-methylglutaryl-CoA; (R)-Malate; Diacetyl; (R)-Acetoin; Crotonoyl-CoA; 4-Hydroxybutanoic acid; (R)-3-Hydroxybutanoate; (S)-3-Hydroxybutanoyl-CoA; Maleic acid; Butanal; (S)-Acetoin; Propan-2-ol; Vinylacetyl-CoA; Glutaconyl-1-CoA; Butanoylphosphate; 2-Hydroxyglutarate; (R,R)-Butane-2,3-diol; (S,S)-Butane-2,3-diol; 2-Hydroxyglutaryl-CoA; (R)-3-Hydroxybutanoyl-CoA; (R)-3-((R)-3-Hydroxybutanoyloxy)butanoate; (S)-2-Acetolactate; 1-Butanol; Poly-beta-hydroxybutyrate; 3-Butynoate; 3-Butyn-1-al; 3-Butyn-1-ol; 4-Hydroxybutyryl-CoA; Methyl acetate; meso-2,3-Butanediol; Propane; Butane

The pathway described above: Butanoate metabolism - Bombilactobacillus bombi
KEGG pathway lbm00650
Class: Metabolism > Carbohydrate metabolism

Related pathways
* Glycolysis / Gluconeogenesis; Citrate cycle (TCA cycle); Alanine, aspartate and glutamate metabolism; Arginine and proline metabolism; Pyruvate metabolism; Vitamin B6 metabolism
